Genes targeted by miRNAs in adipocytes
Organism: Rattus norvegicus. WikiPathways WP1992.
This pathway was inferred from Homo sapiens pathway WP1992.gpml (WP1992_r141765) with a 86.0% conversion rate.
Classified as: regulatory pathway; fat cell

This catalog pathway was created using the database from TarBase with exclusions based on evidence type. This pathway only includes miR targeted genes expressed in adipocyte cells. This pathway is meant for data mapping.

Proteins on this pathway have targeted assays available via the CPTAC Assay Portal.

Steps of the pathway (the order is not curated; it follows the arrows of the diagram):
1. (Mir3582, Mir133b) -> miRNA Antagonists; in vitro antisense (Hcn2, Kcne1, Srf, Ptbp2, Hcn4, Erg)
2. (MIR1-2, Mir1b (Mir1a-1)) -> miRNA overexpression; in vivo overexpression of miRNA; In vivo expression pattern; miRNA Antagonists (Gja1, Hcn2, Hcn4, Hdac4, Kcnj2, Kcnq1, TMSB4X, Hand2, Igf1)

Gene products (16): Gja1, Hcn2, Hcn4, Hdac4, Kcnj2, Kcnq1, Tmsb4x, Mir3582, Mir133b, Mir1a-1, Hand2, Igf1, Kcne1, Srf, Ptbp2, Erg